Purine salvage in Methylibium petroleiphilum PM1

Genome GCF_000015725.1 (Betaproteobacteria); 2 of 5 orthologous groups present.

- Apt, Adenine/guanine phosphoribosyltransferases (COG0503; EC 2.4.2.7): MPE_RS19240 (WP_036231995.1, 179 aa)
  AMP + diphosphate = 5-phospho-alpha-D-ribose 1-diphosphate + adenine
- Hpt1, Hypoxanthine phosphoribosyltransferase (COG2236; EC  2.4.2.8;EC 2.4.2.22): MPE_RS10015 (WP_011829579.1, 173 aa)
  IMP + diphosphate = hypoxanthine + 5-phospho-alpha-D-ribose 1-diphosphate; XMP + diphosphate = xanthine + 5-phospho-alpha-D-ribose 1-diphosphate
Not found in this genome: DeoD (COG0813), XapA (COG0005), HptA (COG0634)
